Glycolysis in Pedobacter ginsenosidimutans

Class: Carbohydrate degradation. Proteins placed by automatic annotation (unreviewed entries).

Sub-pathway: D-glyceraldehyde 3-phosphate and glycerone phosphate from D-glucose
Step 2 of 4: glucose-6-phosphate isomerase (EC 5.3.1.9). Genes: pgi (ASU31_07345, A0A0T5VS40)
  alpha-D-glucose 6-phosphate = beta-D-fructose 6-phosphate [RHEA:11816]
Step 3 of 4: 6-phosphofructokinase (EC 2.7.1.11). Genes: pfkA (ASU31_12235, A0A0T5VRE9), pfkA (ASU31_03290, A0A0T5VV20)
  beta-D-fructose 6-phosphate + ATP = beta-D-fructose 1,6-bisphosphate + ADP + H(+) [RHEA:16109]
Step 4 of 4: fructose-bisphosphate aldolase (EC 4.1.2.13). Genes: ASU31_16925 (A0A0T5VP93)
  beta-D-fructose 1,6-bisphosphate = D-glyceraldehyde 3-phosphate + dihydroxyacetone phosphate [RHEA:14729]

Sub-pathway: D-glyceraldehyde 3-phosphate from glycerone phosphate
Step 1 of 1: triose-phosphate isomerase (EC 5.3.1.1). Genes: ASU31_26430 (A0A0T5VGX3)
  D-glyceraldehyde 3-phosphate = dihydroxyacetone phosphate [RHEA:18585]

Sub-pathway: pyruvate from D-glyceraldehyde 3-phosphate
Step 2 of 5: phosphoglycerate kinase (EC 2.7.2.3). Genes: pgk (ASU31_12555, A0A0T5VPL0)
  (2R)-3-phosphoglycerate + ATP = (2R)-3-phospho-glyceroyl phosphate + ADP [RHEA:14801]
Step 3 of 5: phosphoglycerate mutase (2,3-diphosphoglycerate-dependent) (EC 5.4.2.11); phosphoglycerate mutase (2,3-diphosphoglycerate-independent) (EC 5.4.2.12). Genes: gpmI (ASU31_17945, A0A0T5VMA5)
  (2R)-2-phosphoglycerate = (2R)-3-phosphoglycerate [RHEA:15901]
Step 4 of 5: phosphopyruvate hydratase (EC 4.2.1.11). Genes: eno (ASU31_19555, A0A0T5VLC6)
  (2R)-2-phosphoglycerate = phosphoenolpyruvate + H2O [RHEA:10164]
Step 5 of 5: pyruvate kinase (EC 2.7.1.40). Genes: ASU31_08065 (A0A0T5VSB6)
  pyruvate + ATP = phosphoenolpyruvate + ADP + H(+) [RHEA:18157]
